# Fatty acid biosynthesis - Cyclobacterium xiamenense
KEGG pathway cxi00061
Organism: Cyclobacterium xiamenense (Prokaryotes > Bacteria > Bacteroidota > Cyclobacterium)
Projected from a reference pathway through KEGG orthologs, so not all of it need apply to this organism.
Only part of this genome's gene assignments is listed here.
Class: Metabolism > Lipid metabolism

Reactions
Acetyl-[acyl-carrier protein] + Malonyl-[acyl-carrier protein] => Acetoacetyl-[acp]. Acetyl-[acyl-carrier protein] + Malonyl-[acyl-carrier protein] <=> Acetoacetyl-[acp] + CO2 + Acyl-carrier protein (R04355, EC 2.3.1.179). Catalysed by 3-oxoacyl-[acyl-carrier-protein] synthase II: fabF (ABWH99_20800).
Butyryl-[acp] + Malonyl-[acyl-carrier protein] => 3-Oxohexanoyl-[acp]. Butyryl-[acp] + Malonyl-[acyl-carrier protein] <=> 3-Oxohexanoyl-[acp] + CO2 + Acyl-carrier protein (R04952, EC 2.3.1.179). Catalysed by 3-oxoacyl-[acyl-carrier-protein] synthase II: fabF.
Hexanoyl-[acp] + Malonyl-[acyl-carrier protein] => 3-Oxooctanoyl-[acp]. Hexanoyl-[acp] + Malonyl-[acyl-carrier protein] <=> 3-Oxooctanoyl-[acp] + CO2 + Acyl-carrier protein (R04957, EC 2.3.1.179). Catalysed by 3-oxoacyl-[acyl-carrier-protein] synthase II: fabF.
Octanoyl-[acp] + Malonyl-[acyl-carrier protein] => 3-Oxodecanoyl-[acp]. Octanoyl-[acp] + Malonyl-[acyl-carrier protein] <=> 3-Oxodecanoyl-[acp] + CO2 + Acyl-carrier protein (R04960, EC 2.3.1.179). Catalysed by 3-oxoacyl-[acyl-carrier-protein] synthase II: fabF.
Decanoyl-[acp] + Malonyl-[acyl-carrier protein] => 3-Oxododecanoyl-[acp]. Decanoyl-[acp] + Malonyl-[acyl-carrier protein] <=> 3-Oxododecanoyl-[acp] + CO2 + Acyl-carrier protein (R04963, EC 2.3.1.179). Catalysed by 3-oxoacyl-[acyl-carrier-protein] synthase II: fabF.
Dodecanoyl-[acyl-carrier protein] + Malonyl-[acyl-carrier protein] => 3-Oxotetradecanoyl-[acp]. Dodecanoyl-[acyl-carrier protein] + Malonyl-[acyl-carrier protein] <=> 3-Oxotetradecanoyl-[acp] + CO2 + Acyl-carrier protein (R04726, EC 2.3.1.179). Catalysed by 3-oxoacyl-[acyl-carrier-protein] synthase II: fabF.
Tetradecanoyl-[acp] + Malonyl-[acyl-carrier protein] => 3-Oxohexadecanoyl-[acp]. Tetradecanoyl-[acp] + Malonyl-[acyl-carrier protein] <=> 3-Oxohexadecanoyl-[acp] + CO2 + Acyl-carrier protein (R04968, EC 2.3.1.179). Catalysed by 3-oxoacyl-[acyl-carrier-protein] synthase II: fabF.
Acetyl-CoA <=> Malonyl-CoA. ATP + Acetyl-CoA + HCO3- <=> ADP + Orthophosphate + Malonyl-CoA (R00742, EC 6.4.1.2). Catalysed by acetyl-CoA carboxylase, biotin carboxylase subunit: accC (ABWH99_05540); acetyl-CoA carboxylase carboxyl transferase subunit beta: accD (ABWH99_07690); acetyl-CoA carboxylase biotin carboxyl carrier protein: accB (ABWH99_05545).
Malonyl-CoA => Malonyl-[acyl-carrier protein]. Malonyl-CoA + Acyl-carrier protein <=> CoA + Malonyl-[acyl-carrier protein] (R01626, EC 2.3.1.39). Catalysed by [acyl-carrier-protein] S-malonyltransferase: fabD (ABWH99_05960).
Acyl-[acyl-carrier protein] + Malonyl-[acyl-carrier protein] => 3-Oxoacyl-[acyl-carrier protein]. Acyl-[acyl-carrier protein] + Malonyl-[acyl-carrier protein] <=> 3-Oxoacyl-[acyl-carrier protein] + CO2 + Acyl-carrier protein (R02768, EC 2.3.1.179). Catalysed by 3-oxoacyl-[acyl-carrier-protein] synthase II: fabF.
Hexadecanoyl-[acp] + Malonyl-[acyl-carrier protein] => 3-Oxostearoyl-[acp]. Hexadecanoyl-[acp] + Malonyl-[acyl-carrier protein] <=> 3-Oxostearoyl-[acp] + Acyl-carrier protein + CO2 (R07762, EC 2.3.1.179). Catalysed by 3-oxoacyl-[acyl-carrier-protein] synthase II: fabF.

Modules complete in this genome
Fatty acid biosynthesis, elongation (M00083)
